MapMan bin: Protein homeostasis > ubiquitin-proteasome system > N-degron pathways > Ac/N-degron pathway
Species: Trochodendron aralioides
Database: MapMan bin assignment (PLAZA 5.0)
Identifier: 19.2.1.1
Parent bin: Protein homeostasis > ubiquitin-proteasome system > N-degron pathways
Child terms with annotated genes: Protein homeostasis > ubiquitin-proteasome system > N-degron pathways > Ac/N-degron pathway > Doa10 E3 ubiquitin ligase complex (7)

Protein homeostasis > ubiquitin-proteasome system > N-degron pathways > Ac/N-degron pathway > Doa10 E3 ubiquitin ligase complex (7):
TAR063G0001 TAR362G0220 TAR381G0378 TAR381G0768 TAR624G0656 TAR626G1627 TAR628G0580
